MapMan bin: Protein modification > phosphorylation > protein kinase (Aurora)
Species: Cardamine hirsuta
Database: MapMan bin assignment (PLAZA 5.0)
Identifier: 18.4.7
Parent bin: Protein modification > phosphorylation

Genes assigned to this bin (3):
- CARHR115330
- CARHR140680
- CARHR240820
